# Taste transduction - Papio anubis (olive baboon)
KEGG pathway panu04742
Organism: Papio anubis (olive baboon) (Eukaryotes > Animals > Mammals > Primates)
Derived from the reference map by orthology, which does not show that the pathway is active here.
Class: Organismal Systems > Sensory system

Five basic tastes are recognized by humans and most other animals - bitter, sweet, sour, salty and umami. In vertebrates, taste stimuli are detected by taste receptor cells (TRCs). At least three distinct cell types are found in mammalian taste buds : type I cells, type II cells, and type III cells. Type I cells express epithelial sodium channel (ENaC) and are considered to be the major mediator of perception of low salt. In type II cells, transduction of bitter, sweet and umami is mediated by a canonical PLC-beta/IP3-signaling cascade, which culminates in the opening of the TRPM5 ion channel. This produces a depolarization that may allow CALMH1 channels to open and release ATP, which serves as a neurotransmitter to activate closely associated nerve afferents expressing P2X2, P2X3 receptors and adjacent type III cells expressing P2Y4 receptors. Type II taste cells also secrete acetylcholine (ACh) that appears to stimulate muscarinic receptors, specifically M3, on the same or neighboring Type II cells. This muscarinic feedback augments taste-evoked release of ATP. In type III cells, sour taste is initiated when protons enter through apically located proton-selective ion channels: polycystic kidney disease 2-like 1 protein (PKD2L1) and polycystic kidney disease 1-like 3 protein (PKD1L3) channels. Weak acids may also activate sour cells by penetrating the cell membrane and leading to closure of resting K+ channels and membrane depolarization. Further, voltage-gated Ca2+ channels are activated and release vesicular serotonin (5-HT), norepinephrine (NE) and gamma-aminobutyric acid (GABA). 5-HT and GABA provide negative paracrine feedback onto receptor cells by activating 5-HT1A and GABAA, GABAB receptors, respectively. 5-HT also functions as a transmitter between presynaptic cells and the sensory afferent.

Interactions and regulation (reference wiring, genes placed by orthology)
* Saccharin sodium anhydrous/Acesulfame potassium (NF)/Cyclamate activates the complex of TAS1R3 + TAS1R2.
* The complex of TAS1R3 + TAS1R2 activates GNAT3/GNB3.
* GNAT3/GNB3 activates PLCB1 group (PLCB1, PLCB4, PLCB2, PLCB3) and PDE1B/PDE1A/101024526 [PDE1].
* PLCB1 group activates D-myo-Inositol 1,4,5-trisphosphate.
* D-myo-Inositol 1,4,5-trisphosphate activates ITPR3.
* Sucrose/D-Fructose/D-Glucose activates the complex of TAS1R3 + TAS1R2.
* D-Phenylalanine/D-Alanine/D-Serine activates the complex of TAS1R3 + TAS1R2.
* ADCY4/ADCY6/ADCY8 activates 3',5'-Cyclic AMP.
* 3',5'-Cyclic AMP activates PRKACA/PRKACB/PRKACG.
* TAS1R2 binds TAS1R3.
* Calcium cation activates TRPM5.
* GMP activates GRM1/GRM4 and TAS1R3.
* TAS1R3 activates GNAT3/GNB3.
* IMP activates GRM1/GRM4 and TAS1R3.
* L-Glutamate activates GRM1/GRM4 and TAS1R3.
* Acetylcholine activates CHRM3.
* ATP activates P2RX2, P2RX3, P2RY1 and P2RY4.
* Hydrochloric acid activates PKD2L1.
* Citrate activates PKD2L1.
* (S)-Malate activates PKD2L1.
* 4-Aminobutanoate activates GABBR1/GABBR2 and GABRA6 group (GABRA6, GABRA1, GABRA5, GABRA2, GABRA4, 100997111 [GABRA], 116272845 [GABRA]).
* Serotonin activates HTR1F group (HTR1F, HTR1D, HTR1A, HTR1E, HTR1B).
* Serotonin activates HTR3E group (HTR3E, HTR3D, HTR3B, HTR3A, 101010310 [HTR3]) by binding.

Genes
* ENTPD2 (101011615): adenosinetriphosphatase [K01509; EC 3.6.1.-]
* CHRM3 (101008907): muscarinic acetylcholine receptor M3 [K04131]
* HTR1F (101001948): 5-hydroxytryptamine receptor 1 [K04153]
* HTR1D (101012054): 5-hydroxytryptamine receptor 1 [K04153]
* HTR1A (101019157): 5-hydroxytryptamine receptor 1 [K04153]
* HTR1E (101022549): 5-hydroxytryptamine receptor 1 [K04153]
* HTR1B (101024303): 5-hydroxytryptamine receptor 1 [K04153]
* P2RY1 (101013662): P2Y purinoceptor 1 [K04270]
* P2RY4 (101001183): P2Y purinoceptor 4 [K04271]
* CACNA1A (101013922): voltage-dependent P/Q-type calcium channel subunit alpha-1A isoform X1 [K04344]
* PRKACA (101020553): cAMP-dependent protein kinase catalytic subunit alpha isoform X2 [K04345; EC 2.7.11.11]
* PRKACB (101026251): cAMP-dependent protein kinase catalytic subunit beta isoform X15 [K04345; EC 2.7.11.11]
* PRKACG (101026282): cAMP-dependent protein kinase catalytic subunit gamma [K04345; EC 2.7.11.11]
* GRM1 (101005483): metabotropic glutamate receptor 1 isoform X1 [K04603]
* GRM4 (101003827): metabotropic glutamate receptor 4 [K04607]
* GABBR1 (101011518): gamma-aminobutyric acid type B receptor subunit 1 isoform X1 [K04615]
* GABBR2 (101021210): gamma-aminobutyric acid type B receptor subunit 2 isoform X1 [K04615]
* TAS1R2 (101007241): taste receptor type 1 member 2 [K04625]
* TAS1R3 (101006688): taste receptor type 1 member 3 [K04626]
* HTR3E (101009269): 5-hydroxytryptamine receptor 3 [K04819]
* 101010310: 5-hydroxytryptamine receptor 3 [K04819]
* HTR3D (101010663): 5-hydroxytryptamine receptor 3 [K04819]
* HTR3B (101022400): 5-hydroxytryptamine receptor 3 [K04819]
* HTR3A (101022756): 5-hydroxytryptamine receptor 3 [K04819]
* 101014444: amiloride-sensitive sodium channel subunit alpha [K04824]
* SCNN1B (101005500): amiloride-sensitive sodium channel subunit beta [K04825]
* SCNN1G (101001884): amiloride-sensitive sodium channel subunit gamma [K04827]
* ASIC2 (101006152): acid-sensing ion channel 2 isoform X1 [K04828]
* 101002284: voltage-gated sodium channel type II alpha [K04834]
* SCN3A (103876294): voltage-gated sodium channel type III alpha [K04836]
* SCN9A (101004494): voltage-gated sodium channel type IX alpha [K04841]
* CACNA1C (101026237): voltage-dependent L-type calcium channel subunit alpha-1C isoform X7 [K04850]
* KCNK5 (101014616): potassium channel subfamily K member 5 [K04916]
* HCN4 (101020704): hyperpolarization activated cyclic nucleotide-gated potassium channel 4 [K04957]
* ITPR3 (101001272): inositol 1,4,5-trisphosphate receptor type 3 isoform X1 [K04960]
* TRPM5 (101002532): transient receptor potential cation channel subfamily M member 5 [K04980]
* PKD2L1 (100999957): LOW QUALITY PROTEIN: polycystic kidney disease 2-like 1 protein [K04990]
* 100997111: gamma-aminobutyric acid receptor subunit alpha-3 [K05175]
* GABRA6 (101003983): gamma-aminobutyric acid receptor subunit alpha-6 isoform X1 [K05175]
* GABRA1 (101004333): gamma-aminobutyric acid receptor subunit alpha-1 [K05175]
* GABRA5 (101019293): gamma-aminobutyric acid receptor subunit alpha-5 [K05175]
* GABRA2 (101024782): gamma-aminobutyric acid receptor subunit alpha-2 isoform X6 [K05175]
* GABRA4 (101026187): gamma-aminobutyric acid receptor subunit alpha-4 [K05175]
* 116272845: gamma-aminobutyric acid receptor subunit alpha-5-like [K05175]
* P2RX2 (101013744): P2X purinoceptor 2 [K05216]
* P2RX3 (101024163): P2X purinoceptor 3 [K05217]
* PLCB1 (100998763): 1-phosphatidylinositol 4,5-bisphosphate phosphodiesterase beta-1 isoform X1 [K05858; EC 3.1.4.11]
* PLCB4 (100999120): 1-phosphatidylinositol 4,5-bisphosphate phosphodiesterase beta-4 isoform X5 [K05858; EC 3.1.4.11]
* PLCB2 (101010000): 1-phosphatidylinositol 4,5-bisphosphate phosphodiesterase beta-2 isoform X4 [K05858; EC 3.1.4.11]
* PLCB3 (101012903): 1-phosphatidylinositol 4,5-bisphosphate phosphodiesterase beta-3 [K05858; EC 3.1.4.11]
* GNB3 (100997846): guanine nucleotide-binding protein G(I)/G(S)/G(T) subunit beta-3 [K07825]
* ADCY4 (101021139): adenylate cyclase type 4 isoform X1 [K08044; EC 4.6.1.1]
* ADCY6 (101008785): adenylate cyclase type 6 isoform X3 [K08046; EC 4.6.1.1]
* ADCY8 (101007115): adenylate cyclase type 8 isoform X3 [K08048; EC 4.6.1.1]
* TAS2R3 (100997312): taste receptor type 2 member 3 [K08474]
* TAS2R16 (100997534): taste receptor type 2 member 16 [K08474]
* TAS2R4 (100997660): taste receptor type 2 member 4 [K08474]
* 101005160: taste receptor type 2 member 43 [K08474]
* TAS2R8 (101014796): taste receptor type 2 member 8 [K08474]
* TAS2R9 (101015160): taste receptor type 2 member 9 [K08474]
* 101020730: taste receptor type 2 member 46 [K08474]
* 101021411: taste receptor type 2 member 45-like [K08474]
* 101024339: taste receptor type 2 member 46 [K08474]
* PDE1B (101005995): calcium/calmodulin-dependent 3',5'-cyclic nucleotide phosphodiesterase 1B isoform X1 [K13755; EC 3.1.4.17]
* PDE1A (101008197): calcium/calmodulin-dependent 3',5'-cyclic nucleotide phosphodiesterase 1A isoform X8 [K13755; EC 3.1.4.17]
* 101024526: calcium/calmodulin-dependent 3',5'-cyclic nucleotide phosphodiesterase 1C isoform X1 [K13755; EC 3.1.4.17]
* GNAT3 (101020173): guanine nucleotide-binding protein G(t) subunit alpha 3 [K19729]
